Lipid metabolism > fatty acid biosynthesis > citrate shuttle > mitochondrial dicarboxylate transporter
Vanilla planifolia, MapMan bin assignment (PLAZA 5.0)

Identifier: 5.1.1.1
Parent bin: Lipid metabolism > fatty acid biosynthesis > citrate shuttle

Genes assigned to this bin (1):
- HPP92_024047
